RNA processing > RNA modification > mRNA methylation > adenosine N6-methylation > adenosine N6-methyltransferase complex
Lotus japonicus, MapMan bin assignment (PLAZA 5.0)

Identifier: 16.5.8.1.1
Parent bin: RNA processing > RNA modification > mRNA methylation > adenosine N6-methylation
Child terms with annotated genes: RNA processing > RNA modification > mRNA methylation > adenosine N6-methylation > adenosine N6-methyltransferase complex > component MTA (1); RNA processing > RNA modification > mRNA methylation > adenosine N6-methylation > adenosine N6-methyltransferase complex > component MTB (1); RNA processing > RNA modification > mRNA methylation > adenosine N6-methylation > adenosine N6-methyltransferase complex > regulatory component FIP37 (2); RNA processing > RNA modification > mRNA methylation > adenosine N6-methylation > adenosine N6-methyltransferase complex > regulatory component VIR (1)

RNA processing > RNA modification > mRNA methylation > adenosine N6-methylation > adenosine N6-methyltransferase complex > component MTA (1):
Lj3g0012917

RNA processing > RNA modification > mRNA methylation > adenosine N6-methylation > adenosine N6-methyltransferase complex > component MTB (1):
Lj5g0027810

RNA processing > RNA modification > mRNA methylation > adenosine N6-methylation > adenosine N6-methyltransferase complex > regulatory component FIP37 (2):
- Lj1g0020971
- Lj4g0001447

RNA processing > RNA modification > mRNA methylation > adenosine N6-methylation > adenosine N6-methyltransferase complex > regulatory component VIR (1):
- Lj5g0003460
